Organism: Cicer arietinum

Inferred computationally, by protein orthology, from the curated rice pathway; names of forms and residue numbers follow that pathway's proteins.

Steps:

Step 1: 3-phosphoshikimate 1-carboxyvinyltransferase
IPPP + FAPP => geranylgeranyl diphosphate + PPi
Takes place in: plastid stroma
Enzyme or catalyst: 3-phosphoshikimate 1-carboxyvinyltransferase, geranylgeranyl diphosphate synthase activity (EC 2.5.1.29)
Where:
  IPPP = isopentenyl diphosphate(3-)
  FAPP = 2-trans,6-trans-farnesyl diphosphate(3-)
  geranylgeranyl diphosphate = 2-trans,6-trans,10-trans-geranylgeranyl diphosphate
  3-phosphoshikimate 1-carboxyvinyltransferase = any of Ca_02680, Ca_12554

Members (2): Ca_02680, Ca_12554

Name of the pathway: Geranylgeranyldiphosphate biosynthesis II (plastidic)
Plant Reactome R-CAR-1119545; GO: geranylgeranyl diphosphate biosynthetic process (GO:0033386)

Part of: Secondary metabolism